Pyrimidine salvage in Marivirga tractuosa DSM 4126

Genome GCF_000183425.1 (Bacteroidota); 10 of 11 orthologous groups present.

- Cdd, Cytidine deaminase (COG0295; EC 3.5.4.5): FTRAC_RS07065 (WP_013453549.1, 157 aa)
- Upp, Uracil phosphoribosyltransferase (COG0035; EC 2.4.2.9): FTRAC_RS09700 (WP_013454063.1, 216 aa)
- PyrR, Uracil phosphoribosyltransferase (COG2065; EC 2.4.2.9): FTRAC_RS02570 (WP_013452667.1, 168 aa), FTRAC_RS04005 (WP_013452952.1, 181 aa)
- Udk, Uridine kinase (COG0572; EC 2.7.1.48): FTRAC_RS12675 (WP_013454656.1, 205 aa)
- DeoA, Thymidine phosphorylase (COG0213; EC 2.4.2.4): FTRAC_RS10360 (WP_013454198.1, 506 aa)
- NrdB, Ribonucleotide reductase beta subunit (COG0208; EC 1.17.4.1): FTRAC_RS09115 (WP_013453946.1, 331 aa)
- NrdA, Ribonucleotide reductase alpha subunit (COG0209; EC 1.17.4.1): FTRAC_RS09110 (WP_013453945.1, 826 aa)
- Tdk, Thymidine kinase (COG1435; EC 2.7.1.21): FTRAC_RS11215 (WP_013454368.1, 192 aa)
- Udp, Uridine phosphorylase (COG2820; EC 2.4.2.3): FTRAC_RS05170 (WP_013453176.1, 264 aa), FTRAC_RS17945 (WP_013455703.1, 289 aa)
- URH1, Pyrimidine-specific ribonucleoside hydrolase (COG1957; EC 3.2.2.8): FTRAC_RS06435 (WP_013453424.1, 308 aa)
Not found in this genome: SsnA (COG0402)
